Cysteine Metabolism in Idiomarina woesei DSM 27808
Subsystem of EMBL GEMs Idiomarina woesei DSM 27808, a genome-scale metabolic model of Idiomarina woesei DSM 27808. It holds 12 reactions and 18 genes.
The model file names no subsystems; reactions are grouped by the subsystem or pathway that their identifiers have in BiGG, VMH, KEGG or MetaCyc, so a group may be only a fragment of its pathway.

reaction | equation | compartment | EC | gene rule | PMID
AMPTASECG: Alanyl aminopeptidase (cys-gly) | Cys-Gly + H2O → L-Cysteine + Glycine | cytosol | 3.4.13.18 | WP_055437929.1 or WP_055438585.1 or WP_055439194.1 or WP_055439639.1 or WP_055439663.1 | -
CYSDS: Cysteine Desulfhydrase | L-Cysteine + H2O → Hydrogen sulfide + Ammonium + Pyruvate | cytosol | 4.4.1.8 | WP_055438002.1 or WP_055439389.1 | -
CYSS: Cysteine synthase | O-Acetyl-L-serine + Hydrogen sulfide → Acetate + L-Cysteine + H+ | cytosol | 2.5.1.65 | WP_055439530.1 | -
CYSDSF: Cysteine desulfurase | L-Cysteine → L-Alanine + Sulfur | cytosol | - | WP_055439194.1 | -
SADT2: Sulfate adenyltransferase | ATP + GTP + H2O + Sulfate → Adenosine 5'-phosphosulfate + GDP + Phosphate + Diphosphate | cytosol | 2.7.7.4 | WP_055439032.1 | -
ADSK: Adenylyl-sulfate kinase | Adenosine 5'-phosphosulfate + ATP → ADP + H+ + 3'-Phosphoadenylyl sulfate | cytosol | 2.7.1.25 | WP_055439151.1 | -
PAPSR: Phosphoadenylyl-sulfate reductase (thioredoxin) | 3'-Phosphoadenylyl sulfate + Reduced thioredoxin → 2 H+ + Adenosine 3',5'-bisphosphate + Sulfite + Oxidized thioredoxin | cytosol | 1.8.4.8 | WP_055438824.1 or WP_055438940.1 | -
BPNT: 3',5'-bisphosphate nucleotidase | H2O + Adenosine 3',5'-bisphosphate → AMP + Phosphate | cytosol | 3.1.3.7 | WP_055439713.1 | -
SULR: Sulfite reductase  NADPH2 | 5 H+ + 3 NADPH + Sulfite → 3 H2O + Hydrogen sulfide + 3 NADP+ | cytosol | 1.8.1.2 | WP_055439909.1 | -
PAPSR2: Phosphoadenylyl-sulfate reductase (glutaredoxin) | Glutaredoxin (reduced) + 3'-Phosphoadenylyl sulfate → Glutaredoxin (oxidized) + 2 H+ + Adenosine 3',5'-bisphosphate + Sulfite | cytosol | 1.8.4.8 | WP_055437845.1 or WP_055438174.1 | -
SERAT: Serine O-acetyltransferase | Acetyl-CoA + L-Serine ⇌ O-Acetyl-L-serine + CoA | cytosol | 2.3.1.30 | WP_055439452.1 | -
SLCYSS: O-acetyl-L-serine sulfhydrylase | O-Acetyl-L-serine + Thiosulfate → Acetate + S-Sulfo-L-cysteine | cytosol | 2.5.1.47 | WP_055439878.1 | -

Genes: WP_055439151.1, WP_055437929.1, WP_055438585.1, WP_055439194.1, WP_055439639.1, WP_055439663.1, WP_055439713.1, WP_055438002.1, WP_055439389.1, WP_055439530.1, WP_055438824.1, WP_055438940.1, WP_055437845.1, WP_055438174.1, WP_055439032.1, WP_055439452.1, WP_055439878.1, WP_055439909.1